RNA biosynthesis > transcriptional regulation > transcription factor (PHD)
Solanum lycopersicum, MapMan bin assignment (PLAZA 5.0)

Identifier: 15.5.29
Parent bin: RNA biosynthesis > transcriptional regulation

Genes assigned to this bin (7):
LOC101251672, LOC101262223, LOC101266795, Solyc03g116440.3, Solyc04g008420.1, Solyc11g011560.3, Solyc11g065160.3
